Pathway: Ribosome - Methanosarcina flavescens
KEGG pathway mfz03010
Organism: Methanosarcina flavescens (Prokaryotes > Archaea > Methanobacteriota > Methanosarcina)
The steps and any description are KEGG's general ones. This genome's genes are matched to them by orthology.
Class: Genetic Information Processing > Translation

[Genes]
- AOB57_005370: 30S ribosomal protein S2 [K02967]
- AOB57_010590: 30S ribosomal protein S3 [K02982]
- AOB57_010720: 30S ribosomal protein S4 [K02986]
- AOB57_010660: 30S ribosomal protein S5 [K02988]
- AOB57_011430: 30S ribosomal protein S7 [K02992]
- AOB57_010635: 30S ribosomal protein S8 [K02994]
- AOB57_005390: 30S ribosomal protein S9 [K02996]
- AOB57_011415: 30S ribosomal protein S10 [K02946]
- AOB57_010725: 30S ribosomal protein S11 [K02948]
- AOB57_011435: 30S ribosomal protein S12 [K02950]
- AOB57_010715: 30S ribosomal protein S13 [K02952]
- AOB57_010630: 30S ribosomal protein S14 [K02954]
- AOB57_005760: 30S ribosomal protein S15 [K02956]
- AOB57_010605: 30S ribosomal protein S17 [K02961]
- AOB57_010580: 30S ribosomal protein S19 [K02965]
- AOB57_002080: 30S ribosomal protein S3ae [K02984]
- AOB57_010620: 30S ribosomal protein S4e [K02987]
- AOB57_012080: 30S ribosomal protein S6e [K02991]
- AOB57_010220: 30S ribosomal protein S8e [K02995]
- AOB57_007510: 30S ribosomal protein S17e [K02962]
- AOB57_006195: 30S ribosomal protein S19e [K02966]
- AOB57_003340: 30S ribosomal protein S24e [K02974]
- AOB57_004760: 30S ribosomal protein S27e [K02978]
- AOB57_003345: 30S ribosomal protein S27ae [K02977]
- AOB57_012100: 30S ribosomal protein S28e [K02979]
- AOB57_007080: 50S ribosomal protein L1 [K02863]
- AOB57_010575: 50S ribosomal protein L2 [K02886]
- rpl3p (AOB57_010560): 50S ribosomal protein L3 [K02906]
- AOB57_010625: 50S ribosomal protein L5 [K02931]
- rpl6p (AOB57_010640): 50S ribosomal protein L6 [K02933]
- AOB57_007085: 50S ribosomal protein L10 [K02864]
- AOB57_007075: 50S ribosomal protein L11 [K02867]
- rpl12p (AOB57_007090): 50S ribosomal protein P1 [K02869]
- AOB57_005395: 50S ribosomal protein L13 [K02871]
- rpl14p (AOB57_010610): 50S ribosomal protein L14 [K02874]
- AOB57_010670: 50S ribosomal protein L15 [K02876]
- AOB57_010655: 50S ribosomal protein L18 [K02881]
- AOB57_010585: 50S ribosomal protein L22 [K02890]
- AOB57_010570: 50S ribosomal protein L23 [K02892]
- AOB57_010615: 50S ribosomal protein L24 [K02895]
- rpmC (AOB57_010595): 50S ribosomal protein L29 [K02904]
- AOB57_010665: 50S ribosomal protein L30 [K02907]
- AOB57_010565: 50S ribosomal protein L4 [K02930]
- AOB57_012105: 50S ribosomal protein L7ae [K02936]
- AOB57_009075: 50S ribosomal protein L16 [K02866]
- AOB57_000750: 50S ribosomal protein L15e [K02877]
- AOB57_005400: 50S ribosomal protein L18e [K02883]
- AOB57_010650: 50S ribosomal protein L19e [K02885]
- AOB57_013845: 50S ribosomal protein L21e [K02889]
- AOB57_012095: 50S ribosomal protein L24e [K02896]
- AOB57_011445: 50S ribosomal protein L30e [K02908]
- AOB57_006215: 50S ribosomal protein L31e [K02910]
- AOB57_010645: 50S ribosomal protein L32e [K02912]
- AOB57_010920: 50S ribosomal protein L37e [K02922]
- AOB57_000705: 50S ribosomal protein L37ae [K02921]
- AOB57_006210: 50S ribosomal protein L39e [K02924]
- AOB57_006810: 50S ribosomal protein L40e [K02927]
- AOB57_004755: 50S ribosomal protein L44e [K02929]
- AOB57_006225: 50S ribosomal protein L18a [K02944]
- AOB57_002010: 16S ribosomal RNA [K01977]
- AOB57_002005: 23S ribosomal RNA [K01980]
- rrf (AOB57_002000): 5S ribosomal RNA [K01985]
